# Streptomycin biosynthesis - Arachidicoccus soli
KEGG pathway ark00521
Organism: Arachidicoccus soli (Prokaryotes > Bacteria > Bacteroidota > Arachidicoccus)
The steps and any description are KEGG's general ones. This genome's genes are matched to them by orthology.
Class: Metabolism > Biosynthesis of other secondary metabolites

Streptomycin is an aminocyclitol-aminoglycoside antibiotic produced by Streptomyces griseus. Streptomycin consists of aminocyclitol (streptidine), 6-deoxyhexose (streptose), and N-methyl-L-glucosamine moieties, which are formed by independent biosynthetic pathways. All of the moieties are derived from D-glucose. The streptidine moiety is synthesized via myo-inositol, which is then oxidized at C-1 and transaminated to give scyllo-inosamine. After phosphorylation, the compound is transamidinated by arginine. The same procedure is repeated at the C-3 position. The streptose moiety is made from D-glucose via a dTDP-glucose pathway. The exact biosynthetic route for the N-methyl-L-glucosamine moiety is unknown, though the biosynthetic gene cluster have been proposed.

dTDP-L-Rha biosynthesis, Glc-1P => dTDP-L-Rha (module M00793, complete in this genome)
1) D-Glucose 1-phosphate => dTDP-glucose. dTTP + D-Glucose 1-phosphate <=> Diphosphate + dTDP-glucose (R02328, EC 2.7.7.24). Catalysed by glucose-1-phosphate thymidylyltransferase: D6B99_14570, rfbA (D6B99_09740).
2) dTDP-glucose => dTDP-4-oxo-6-deoxy-D-glucose. dTDP-glucose <=> dTDP-4-oxo-6-deoxy-D-glucose + H2O (R06513, EC 4.2.1.46). Catalysed by dTDP-glucose 4,6-dehydratase: rfbB (D6B99_09750).
3) dTDP-4-oxo-6-deoxy-D-glucose <=> dTDP-4-dehydro-beta-L-rhamnose (R06514, EC 5.1.3.13). Catalysed by dTDP-4-dehydrorhamnose 3,5-epimerase: rfbC (D6B99_09745).
4) dTDP-4-dehydro-beta-L-rhamnose => dTDP-L-rhamnose. dTDP-L-rhamnose + NADP+ <=> dTDP-4-dehydro-beta-L-rhamnose + NADPH + H+ (R02777, EC 1.1.1.133). Catalysed by dTDP-4-dehydrorhamnose reductase: rfbD (D6B99_02545).

Further reactions
D-Glucose => D-Glucose 6-phosphate. ATP + D-Glucose <=> ADP + D-Glucose 6-phosphate (R00299, EC 2.7.1.2). Catalysed by glucokinase: D6B99_01620.

Modules complete in this genome
dTDP-L-Rha biosynthesis, Glc-1P => dTDP-L-Rha (M00793)
